Organism: Paenibacillus lentus. Proteins placed by automatic annotation (unreviewed entries).

Sub-pathway: alpha-ribazole from 5,6-dimethylbenzimidazole
Step 1 of 2: nicotinate-nucleotide--dimethylbenzimidazole phosphoribosyltransferase (EC 2.4.2.21). Genes: cobT (EIM92_20595, A0A3Q8S692)
  5,6-dimethylbenzimidazole + nicotinate beta-D-ribonucleotide = alpha-ribazole 5'-phosphate + nicotinate + H(+) [RHEA:11196]

Pathway: alpha-ribazole biosynthesis (nucleoside biosynthesis) in Paenibacillus lentus.
